TCA cycle in Candidatus Bathyarchaeota archaeon

Genome GCA_020341775.1 (Other_Archaea); 6 of 16 orthologous groups present.

- SucD, Succinyl-CoA synthetase, alpha subunit (COG0074; EC 6.2.1.5): JSW72_07285 (UCB59910.1, 292 aa)
  succinate + ATP + CoA = succinyl-CoA + ADP + phosphate
- SucC, Succinyl-CoA synthetase, beta subunit (COG0045; EC 6.2.1.5): JSW72_07290 (UCB59911.1, 380 aa)
  succinate + ATP + CoA = succinyl-CoA + ADP + phosphate
- SdhA, Succinate dehydrogenase, flavoprotein subunit (COG1053; EC 1.3.5.1): JSW72_05870 (UCB59660.1, 566 aa)
  a quinone + succinate = fumarate + a quinol
- SdhB/FrdB, Succinate dehydrogenase, Fe-S protein subunit (COG0479; EC 1.3.5.1): JSW72_05875 (UCB59661.1, 521 aa), JSW72_08095 (UCB60059.1, 499 aa)
  a quinone + succinate = fumarate + a quinol
- TtdA, Fumarate hydratase class I, N-terminal domain (COG1951; EC 4.2.1.2): JSW72_01030 (UCB60676.1, 293 aa), JSW72_05885 (UCB61572.1, 285 aa)
  (S)-malate = fumarate + H2O
- FumA, Fumarate hydratase class I, C-terminal domain (COG1838; EC 4.2.1.2): JSW72_01025 (UCB60675.1, 199 aa), JSW72_05880 (UCB59662.1, 200 aa)
  (S)-malate = fumarate + H2O
Not found in this genome: GltA (COG0372), AcnA (COG1048), AcnB (COG1049), Icd (COG0538), IcdM (COG2838), LeuB (COG0473), SucA (COG0567), FumC (COG0114), Mdh (COG0039), AllD (COG2055)
